A KEGG organism pathway
Organism: Flagellimonas alginilytica (Prokaryotes > Bacteria > Bacteroidota > Flagellimonas)
Derived from the reference map by orthology, which does not show that the pathway is active here.
Only part of this genome's gene assignments is listed here.

[Reactions]
- Glycerone phosphate => D-Glyceraldehyde 3-phosphate. D-Glyceraldehyde 3-phosphate <=> Glycerone phosphate (R01015, EC 5.3.1.1). Catalysed by triosephosphate isomerase (TIM): tpiA (ABTP35_02660).

This pathway is Inositol phosphate metabolism - Flagellimonas alginilytica.
KEGG pathway faj00562
Class: Metabolism > Carbohydrate metabolism
